MapMan bin: Protein modification > phosphorylation > CAMK protein kinase superfamily
Species: Lotus japonicus
Database: MapMan bin assignment (PLAZA 5.0)
Identifier: 18.4.5
Parent bin: Protein modification > phosphorylation
Child terms with annotated genes: Protein modification > phosphorylation > CAMK protein kinase superfamily > SNF1-related SnRK1 kinase complex (14); Protein modification > phosphorylation > CAMK protein kinase superfamily > SNF1-related protein kinase (SnRK2) (14); Protein modification > phosphorylation > CAMK protein kinase superfamily > SNF1-related protein kinase (SnRK3) (26); Protein modification > phosphorylation > CAMK protein kinase superfamily > protein kinase (CDPK) (24); Protein modification > phosphorylation > CAMK protein kinase superfamily > protein kinase (CRK) (6); Protein modification > phosphorylation > CAMK protein kinase superfamily > protein kinase (PEPRK) (4); Protein modification > phosphorylation > CAMK protein kinase superfamily > PEP carboxylase kinase (PPCK) (2); Protein modification > phosphorylation > CAMK protein kinase superfamily > protein kinase (CCaMK) (1); Protein modification > phosphorylation > CAMK protein kinase superfamily > protein kinase (GRIK) (2)

Protein modification > phosphorylation > CAMK protein kinase superfamily > SNF1-related SnRK1 kinase complex (14):
Lj1g0004941, Lj1g0019878, Lj1g0025883, Lj2g0016570, Lj2g0018663, Lj3g0022217, Lj4g0019649, Lj4g0020824, Lj5g0015789, Lj5g0026589, Lj6g0006467, Lj6g0018645, LjContig00081g0009195, LjContig00564g0024500

Protein modification > phosphorylation > CAMK protein kinase superfamily > SNF1-related protein kinase (SnRK2) (14):
- Lj4g0001976
- Lj6g0017416
- Lj1g0016432
- Lj4g0001891
- Lj4g0023711
- Lj2g0010092
- Lj2g0010394
- Lj2g0025803
- Lj2g0027173
- Lj4g0000223
- Lj4g0006600
- Lj3g0008757
- Lj6g0025771
- Lj6g0008171

Protein modification > phosphorylation > CAMK protein kinase superfamily > SNF1-related protein kinase (SnRK3) (26):
Lj3g0022110 Lj5g0002286 Lj6g0010838 Lj4g0020926 LjContig00408g0011040 Lj1g0004932 Lj6g0013243 Lj6g0025077 Lj4g0024597 Lj3g0011468 Lj6g0021115 LjContig00141g0001354 Lj3g0023414 Lj6g0018358 LjContig00141g0013856 Lj4g0018899 Lj1g0004445 LjContig00564g0015568 Lj6g0007598 Lj3g0000407 Lj6g0013591 Lj4g0016885 Lj4g0004734 Lj6g0008358 Lj6g0023350
Lj5g0024842

Protein modification > phosphorylation > CAMK protein kinase superfamily > protein kinase (CDPK) (24):
Lj4g0009080, Lj4g0000846, Lj5g0018467, Lj1g0021641, Lj1g0017852, Lj6g0017872, Lj1g0006476, Lj4g0005499, Lj4g0004915, Lj6g0013735, Lj1g0012268, Lj3g0005012, Lj5g0004764, LjContig00564g0009452, LjContig00312_ERROPOS870357g0020606, Lj5g0016299, Lj5g0022265, LjContig00272g0004610, LjContig00081g0021453, Lj1g0015314, Lj1g0010671, Lj6g0014729, Lj4g0000784, Lj2g0005052

Protein modification > phosphorylation > CAMK protein kinase superfamily > protein kinase (CRK) (6):
Lj1g0008606, Lj1g0002091, Lj4g0016386, Lj3g0024814, Lj4g0012343, Lj1g0002216

Protein modification > phosphorylation > CAMK protein kinase superfamily > protein kinase (PEPRK) (4):
- LjContig00239g0005020
- Lj1g0014285
- LjContig00238g0022959
- Lj2g0024510

Protein modification > phosphorylation > CAMK protein kinase superfamily > PEP carboxylase kinase (PPCK) (2):
Lj5g0018108, Lj1g0004835

Protein modification > phosphorylation > CAMK protein kinase superfamily > protein kinase (CCaMK) (1):
- Lj3g0014051

Protein modification > phosphorylation > CAMK protein kinase superfamily > protein kinase (GRIK) (2):
- Lj3g0014873
- Lj3g0023786
